Organism: Solanum tuberosum
Source: MapMan bin assignment (PLAZA 5.0)

SulP family (16):
- LOC102579882 (low affinity sulfate transporter 3)
- LOC102583581 (molybdate transporter 2)
- LOC102585372 (probable sulfate transporter 3.5)
- LOC102586662 (sulfate transporter 1.2-like)
- LOC102592397 (sulfate transporter 3.1-like)
- LOC102593036 (sulfate transporter 3.1-like)
- LOC102596034 (molybdate transporter 1)
- LOC102597220 (sulfate transporter 3.1)
- LOC102599294 (probable sulfate transporter 3.3)
- LOC102599367 (low affinity sulfate transporter 3-like)
- LOC102600670 (probable sulfate transporter 4.2)
- LOC102603154 (probable sulfate transporter 3.4)
- LOC102603916 (probable sulfate transporter 3.4)
- PGSC0003DMG400009468
- PGSC0003DMG400017689
- PGSC0003DMG400043204

Metal cation transporter (4):
- LOC102578842 (metal transporter Nramp2-like)
- LOC102602058 (metal transporter Nramp2-like)
- LOC102584518 (metal transporter Nramp5-like)
- LOC102599421 (metal transporter Nramp3)

Potassium cation transporter (17):
LOC102582759, LOC102585614, LOC102586097, LOC102586526, LOC102587082, LOC102587299, LOC102587694, LOC102588368, LOC102594972, LOC102602546, LOC102604250, LOC102604774, PGSC0003DMG400002354, PGSC0003DMG400013740, PGSC0003DMG400013819, PGSC0003DMG400019859, PGSC0003DMG401011387

NCS-1 family (1):
- PGSC0003DMG400003879

NCS-2 family (13):
LOC102578566, LOC102580842, LOC102581878, LOC102583671, LOC102584426, LOC102586301, LOC102587137, LOC102592233, LOC102601847, LOC102604223, LOC102605796, PGSC0003DMG400010611, PGSC0003DMG400029074

AAAP family (52):
LOC102602073 LOC102585770 LOC102602905 PGSC0003DMG400029867 LOC102596930 PGSC0003DMG400021623 PGSC0003DMG400001474 PGSC0003DMG400012297 LOC102590159 LOC102590337 LOC102597666 LOC102589739 LOC102582350 LOC102589686 LOC102597538 LOC102579786 LOC102600215 LOC102598043 LOC102601737 LOC102588602 LOC102587153 LOC102590344 LOC102582530 LOC102584444 PGSC0003DMG402004944
LOC102593025 PGSC0003DMG400017473 LOC102589340 LOC102590022 LOC102581955 LOC102597724 LOC102598714 LOC102597205 PGSC0003DMG400011538 LOC102601768 PGSC0003DMG400006341 LOC102606363 LOC102596218 LOC102592938 PGSC0003DMG400013962 LOC102597051 AAP2 PGSC0003DMG400015198 LOC102579816 LOC102584729 LOC102586608 LOC102600895 LOC102587875 LOC102597524 LOC102591835
LOC102596983 LOC102590583

Family (17):
LOC102595081, LOC102592591, LOC102590537, LOC102582764, LOC102602998, LOC102603417, LOC102597950, PGSC0003DMG400026242, LOC102597466, LOC102587926, LOC102595631, LOC102601781, PGSC0003DMG400026215, LOC102578857, LOC102602748, LOC102597463, LOC102592875

Borate transporter (6):
PGSC0003DMG400028546 LOC102593132 LOC102585305 LOC102601556 LOC102591235 LOC102599675

Proton:urea symporter (2):
- LOC102589439 (urea-proton symporter DUR3-like)
- PGSC0003DMG402007615

Aromatic amino acid transporter (3):
PGSC0003DMG400024391 LOC102592173 LOC102588196

Cation:chloride co-transporter (2):
- PGSC0003DMG400003173
- LOC102589794 (cation-chloride cotransporter 1)

MapMan bin: Solute transport > carrier-mediated transport > APC superfamily
Identifier: 24.2.3
Parent bin: Solute transport > carrier-mediated transport
Child terms with annotated genes: Solute transport > carrier-mediated transport > APC superfamily > SulP family (16); Solute transport > carrier-mediated transport > APC superfamily > metal cation transporter (NRAMP) (4); Solute transport > carrier-mediated transport > APC superfamily > potassium cation transporter (HAK/KUP/KT) (17); Solute transport > carrier-mediated transport > APC superfamily > NCS-1 family (1); Solute transport > carrier-mediated transport > APC superfamily > NCS-2 family (13); Solute transport > carrier-mediated transport > APC superfamily > AAAP family (52); Solute transport > carrier-mediated transport > APC superfamily > APC family (17); Solute transport > carrier-mediated transport > APC superfamily > borate transporter (BOR) (6); Solute transport > carrier-mediated transport > APC superfamily > proton:urea symporter (DUR) (2); Solute transport > carrier-mediated transport > APC superfamily > aromatic amino acid transporter (HAAAP) (3); Solute transport > carrier-mediated transport > APC superfamily > cation:chloride co-transporter (CCC) (2)
